# Arginine biosynthesis - Corallococcus macrosporus HW-1
KEGG pathway mfu00220
Organism: Corallococcus macrosporus HW-1 (Prokaryotes > Bacteria > Myxococcota > Corallococcus)
Genes are placed on KEGG's reference pathway by orthology. The organism may not use every step.
Class: Metabolism > Amino acid metabolism

## Arginine biosynthesis, glutamate => acetylcitrulline => arginine (module M00845, partly present)
1. L-Glutamate => N-Acetyl-L-glutamate. Reaction R00259. No gene is listed for this step.
2. N-Acetyl-L-glutamate => N-Acetyl-L-glutamate 5-phosphate. ATP + N-Acetyl-L-glutamate <=> ADP + N-Acetyl-L-glutamate 5-phosphate (R02649, EC 2.7.2.8). Catalysed by acetylglutamate kinase: LILAB_33455.
3. N-Acetyl-L-glutamate 5-phosphate => N-Acetyl-L-glutamate 5-semialdehyde. Reaction R03443. No gene is listed for this step.
4. N-Acetyl-L-glutamate 5-semialdehyde => N-Acetylornithine. N-Acetylornithine + 2-Oxoglutarate <=> N-Acetyl-L-glutamate 5-semialdehyde + L-Glutamate (R02283, EC 2.6.1.11). Catalysed by acetylornithine/N-succinyldiaminopimelate aminotransferase: LILAB_22815, LILAB_34750.
5. N-Acetylornithine + Carbamoyl phosphate => N-Acetyl-L-citrulline. Carbamoyl phosphate + N-Acetylornithine <=> Orthophosphate + N-Acetyl-L-citrulline (R07245, EC 2.1.3.9). Catalysed by N-acetylornithine carbamoyltransferase: LILAB_33450.
6. N-Acetyl-L-citrulline => L-Citrulline. N-Acetyl-L-citrulline + H2O <=> Acetate + L-Citrulline (R09107, EC 3.5.1.16). Catalysed by acetylornithine deacetylase: LILAB_03620, LILAB_33460.
7. L-Citrulline + L-Aspartate => N-(L-Arginino)succinate. ATP + L-Citrulline + L-Aspartate <=> AMP + Diphosphate + N-(L-Arginino)succinate (R01954, EC 6.3.4.5). Catalysed by argininosuccinate synthase: LILAB_33470.
8. N-(L-Arginino)succinate => L-Arginine + Fumarate. N-(L-Arginino)succinate <=> Fumarate + L-Arginine (R01086, EC 4.3.2.1). Catalysed by argininosuccinate lyase: LILAB_33465.

## Ornithine-ammonia cycle (module M00978, partly present)
1. Ammonia => L-Glutamine. ATP + L-Glutamate + Ammonia <=> ADP + Orthophosphate + L-Glutamine (R00253, EC 6.3.1.2). Catalysed by glutamine synthetase: LILAB_04155, LILAB_35630.
2. L-Glutamine => Carbamoyl phosphate. 2 ATP + L-Glutamine + HCO3- + H2O <=> 2 ADP + Orthophosphate + L-Glutamate + Carbamoyl phosphate (R00575, EC 6.3.5.5). Catalysed by carbamoyl-phosphate synthase large subunit: LILAB_24715; carbamoyl-phosphate synthase small subunit: LILAB_25535.
3. Carbamoyl phosphate => L-Citrulline. Reaction R01398. No gene is listed for this step.
4. L-Citrulline => N-(L-Arginino)succinate. Reaction R01954 (LILAB_33470), as in step 7 of module M00845.
5. N-(L-Arginino)succinate => L-Arginine. Reaction R01086 (LILAB_33465), as in step 8 of module M00845.
6. L-Arginine => CO2 + Ammonia. L-Arginine + 2 H2O <=> L-Ornithine + CO2 + 2 Ammonia (R13308, EC 3.5.3.27). Catalysed by arginine dihydrolase: LILAB_11965.

## Further reactions
N-Acetylornithine => L-Ornithine. N-Acetylornithine + H2O <=> Acetate + L-Ornithine (R00669, EC 3.5.1.16). Catalysed by acetylornithine deacetylase: LILAB_03620, LILAB_33460.
LysW-L-glutamyl 5-phosphate => LysW-L-glutamate 5-semialdehyde. LysW-L-glutamyl 5-phosphate + NADPH + H+ <=> LysW-L-glutamate 5-semialdehyde + NADP+ + Orthophosphate (R10931, EC 1.2.1.106). Catalysed by [amino group carrier protein]-6-phospho-L-2-aminoadipate/5-phospho-L-glutamate reductase: LILAB_33480.
L-Glutamate <=> Ammonia. L-Glutamate + NAD+ + H2O <=> 2-Oxoglutarate + Ammonia + NADH + H+ (R00243, EC 1.4.1.3). Catalysed by glutamate dehydrogenase (NAD(P)+): LILAB_16925, LILAB_29765.
L-Glutamate <=> Ammonia. L-Glutamate + NADP+ + H2O <=> 2-Oxoglutarate + Ammonia + NADPH + H+ (R00248, EC 1.4.1.3). Catalysed by glutamate dehydrogenase (NAD(P)+): LILAB_16925, LILAB_29765.
L-Arginine <=> L-Citrulline. L-Arginine + H2O <=> L-Citrulline + Ammonia (R00552, EC 3.5.3.6). Catalysed by arginine deiminase: LILAB_30095.
L-Glutamine => Ammonia. L-Glutamine + H2O <=> L-Glutamate + Ammonia (R00256, EC 6.3.5.5). Catalysed by carbamoyl-phosphate synthase large subunit: LILAB_24715; carbamoyl-phosphate synthase small subunit: LILAB_25535.
Urea => Ammonia + HCO3-. Urea + 2 H2O <=> HCO3- + 2 Ammonia (R13420, EC 3.5.1.5). Catalysed by urease subunit alpha: ureC (LILAB_04630); urease subunit gamma/beta: LILAB_04625.
2-Oxoglutarate => L-Glutamate. L-Alanine + 2-Oxoglutarate <=> Pyruvate + L-Glutamate (R00258, EC 2.6.1.2). Catalysed by alanine-synthesizing transaminase: LILAB_02420.
2-Oxoglutarate => L-Glutamate. L-Aspartate + 2-Oxoglutarate <=> Oxaloacetate + L-Glutamate (R00355, EC 2.6.1.1). Catalysed by aspartate aminotransferase: LILAB_06190, LILAB_24705.
